Organism: Oceanobacillus chungangensis. Proteins placed by automatic annotation (unreviewed entries).

Member: thymidylate synthase (EC 2.1.1.45). Genes: thyA (CWR45_00910, A0A3D8Q345)
  dUMP + (6R)-5,10-methylene-5,6,7,8-tetrahydrofolate = 7,8-dihydrofolate + dTMP [RHEA:12104]

Pathway: dTTP biosynthesis (pyrimidine metabolism) in Oceanobacillus chungangensis.
